Responses to stimuli: abiotic stimuli and stresses

Organism: Vicia faba var. faba
Source: Plant Reactome R-VFA-8932729; GO: response to stimulus (GO:0050896)

Inferred computationally, by protein orthology, from the curated rice pathway; names of forms and residue numbers follow that pathway's proteins.

Contains the pathways:
- Response to cold temperature
- Response to submergence
- Response to Drought
- Flowering under drought stress
- Response to heavy metals
- Response to salinity
- Gravitropism under normal or artificial gravity environments

Members (sub-pathways included) (250): Vfaba.Hedin2.R1.1g006440, Vfaba.Hedin2.R1.1g008840, Vfaba.Hedin2.R1.1g009920, Vfaba.Hedin2.R1.1g022160, Vfaba.Hedin2.R1.1g031400, Vfaba.Hedin2.R1.1g036360, Vfaba.Hedin2.R1.1g040640, Vfaba.Hedin2.R1.1g041280, Vfaba.Hedin2.R1.1g059480, Vfaba.Hedin2.R1.1g063040, Vfaba.Hedin2.R1.1g063240, Vfaba.Hedin2.R1.1g068440, Vfaba.Hedin2.R1.1g083480, Vfaba.Hedin2.R1.1g083520, Vfaba.Hedin2.R1.1g086400, Vfaba.Hedin2.R1.1g096440, Vfaba.Hedin2.R1.1g099680, Vfaba.Hedin2.R1.1g099880, Vfaba.Hedin2.R1.1g100240, Vfaba.Hedin2.R1.1g100320, Vfaba.Hedin2.R1.1g100440, Vfaba.Hedin2.R1.1g100480, Vfaba.Hedin2.R1.1g100680, Vfaba.Hedin2.R1.1g100720, Vfaba.Hedin2.R1.1g100760, Vfaba.Hedin2.R1.1g100800, Vfaba.Hedin2.R1.1g101000, Vfaba.Hedin2.R1.1g101240, Vfaba.Hedin2.R1.1g101280, Vfaba.Hedin2.R1.1g133600, Vfaba.Hedin2.R1.1g137000, Vfaba.Hedin2.R1.1g143920, Vfaba.Hedin2.R1.1g150680, Vfaba.Hedin2.R1.1g151480, Vfaba.Hedin2.R1.1g180560, Vfaba.Hedin2.R1.1g200800, Vfaba.Hedin2.R1.1g214560, Vfaba.Hedin2.R1.1g230080, Vfaba.Hedin2.R1.1g242440, Vfaba.Hedin2.R1.1g283720, Vfaba.Hedin2.R1.1g288200, Vfaba.Hedin2.R1.1g324680, Vfaba.Hedin2.R1.1g346520, Vfaba.Hedin2.R1.1g354240, Vfaba.Hedin2.R1.1g354280, Vfaba.Hedin2.R1.1g361760, Vfaba.Hedin2.R1.1g365600, Vfaba.Hedin2.R1.1g369360, Vfaba.Hedin2.R1.1g379400, Vfaba.Hedin2.R1.1g384760, Vfaba.Hedin2.R1.1g384800, Vfaba.Hedin2.R1.1g390320, Vfaba.Hedin2.R1.1g390360, Vfaba.Hedin2.R1.1g401440, Vfaba.Hedin2.R1.1g401520, Vfaba.Hedin2.R1.1g401560, Vfaba.Hedin2.R1.1g405600, Vfaba.Hedin2.R1.1g410440, Vfaba.Hedin2.R1.1g427840, Vfaba.Hedin2.R1.1g427880, Vfaba.Hedin2.R1.1g432440, Vfaba.Hedin2.R1.1g452720, Vfaba.Hedin2.R1.1g454360, Vfaba.Hedin2.R1.1g456240, Vfaba.Hedin2.R1.1g460160, Vfaba.Hedin2.R1.1g461760, Vfaba.Hedin2.R1.1g461840, Vfaba.Hedin2.R1.1g465320, Vfaba.Hedin2.R1.1g465360, Vfaba.Hedin2.R1.1g466720, Vfaba.Hedin2.R1.1g466800, Vfaba.Hedin2.R1.2g001360, Vfaba.Hedin2.R1.2g008080, Vfaba.Hedin2.R1.2g009440, Vfaba.Hedin2.R1.2g021680, Vfaba.Hedin2.R1.2g027920, Vfaba.Hedin2.R1.2g040280, Vfaba.Hedin2.R1.2g044040, Vfaba.Hedin2.R1.2g056200, Vfaba.Hedin2.R1.2g058280, Vfaba.Hedin2.R1.2g064280, Vfaba.Hedin2.R1.2g073840, Vfaba.Hedin2.R1.2g077240, Vfaba.Hedin2.R1.2g102080, Vfaba.Hedin2.R1.2g102320, Vfaba.Hedin2.R1.2g116480, Vfaba.Hedin2.R1.2g120160, Vfaba.Hedin2.R1.2g121360, Vfaba.Hedin2.R1.2g121480, Vfaba.Hedin2.R1.2g126080, Vfaba.Hedin2.R1.2g131040, Vfaba.Hedin2.R1.2g133440, Vfaba.Hedin2.R1.2g139000, Vfaba.Hedin2.R1.2g142400, Vfaba.Hedin2.R1.2g155800, Vfaba.Hedin2.R1.2g158840, Vfaba.Hedin2.R1.2g165560, Vfaba.Hedin2.R1.2g166120, Vfaba.Hedin2.R1.2g166960, Vfaba.Hedin2.R1.2g173840, Vfaba.Hedin2.R1.2g174360, Vfaba.Hedin2.R1.2g179960, Vfaba.Hedin2.R1.2g194160, Vfaba.Hedin2.R1.2g201160, Vfaba.Hedin2.R1.2g210200, Vfaba.Hedin2.R1.2g218080, Vfaba.Hedin2.R1.2g219840, Vfaba.Hedin2.R1.2g268200, Vfaba.Hedin2.R1.2g271200, Vfaba.Hedin2.R1.2g272240, Vfaba.Hedin2.R1.3g009240, Vfaba.Hedin2.R1.3g009280, Vfaba.Hedin2.R1.3g025360, Vfaba.Hedin2.R1.3g063080, Vfaba.Hedin2.R1.3g063120, Vfaba.Hedin2.R1.3g076040, Vfaba.Hedin2.R1.3g085520, Vfaba.Hedin2.R1.3g087960, Vfaba.Hedin2.R1.3g089080, Vfaba.Hedin2.R1.3g090520, Vfaba.Hedin2.R1.3g093680, Vfaba.Hedin2.R1.3g095720, Vfaba.Hedin2.R1.3g108760, Vfaba.Hedin2.R1.3g115240, Vfaba.Hedin2.R1.3g117160, Vfaba.Hedin2.R1.3g126680, Vfaba.Hedin2.R1.3g126720, Vfaba.Hedin2.R1.3g128120, Vfaba.Hedin2.R1.3g138200, Vfaba.Hedin2.R1.3g138240, Vfaba.Hedin2.R1.3g138920, Vfaba.Hedin2.R1.3g141160, Vfaba.Hedin2.R1.3g152320, Vfaba.Hedin2.R1.3g157920, Vfaba.Hedin2.R1.3g180400, Vfaba.Hedin2.R1.3g195360, Vfaba.Hedin2.R1.3g195440, Vfaba.Hedin2.R1.3g207800, Vfaba.Hedin2.R1.3g210320, Vfaba.Hedin2.R1.3g212480, Vfaba.Hedin2.R1.3g213120, Vfaba.Hedin2.R1.3g217760, Vfaba.Hedin2.R1.3g218160, Vfaba.Hedin2.R1.3g219320, Vfaba.Hedin2.R1.3g220120, Vfaba.Hedin2.R1.3g222960, Vfaba.Hedin2.R1.3g229520, Vfaba.Hedin2.R1.3g234480, Vfaba.Hedin2.R1.4g001560, Vfaba.Hedin2.R1.4g011480, Vfaba.Hedin2.R1.4g019440, Vfaba.Hedin2.R1.4g024360, Vfaba.Hedin2.R1.4g033680, Vfaba.Hedin2.R1.4g041400, Vfaba.Hedin2.R1.4g052880, Vfaba.Hedin2.R1.4g119160, Vfaba.Hedin2.R1.4g122720, Vfaba.Hedin2.R1.4g139120, Vfaba.Hedin2.R1.4g143800, Vfaba.Hedin2.R1.4g146520, Vfaba.Hedin2.R1.4g146560, Vfaba.Hedin2.R1.4g146600, Vfaba.Hedin2.R1.4g146680, Vfaba.Hedin2.R1.4g146720, Vfaba.Hedin2.R1.4g164720, Vfaba.Hedin2.R1.4g167720, Vfaba.Hedin2.R1.4g167880, Vfaba.Hedin2.R1.4g195040, Vfaba.Hedin2.R1.4g209520, Vfaba.Hedin2.R1.4g212240, Vfaba.Hedin2.R1.4g212280, Vfaba.Hedin2.R1.4g212440, Vfaba.Hedin2.R1.4g229520, Vfaba.Hedin2.R1.4g229840, Vfaba.Hedin2.R1.4g233600, Vfaba.Hedin2.R1.5g003440, Vfaba.Hedin2.R1.5g004960, Vfaba.Hedin2.R1.5g039840, Vfaba.Hedin2.R1.5g041240, Vfaba.Hedin2.R1.5g041280, Vfaba.Hedin2.R1.5g041320, Vfaba.Hedin2.R1.5g041360, Vfaba.Hedin2.R1.5g041400, Vfaba.Hedin2.R1.5g045320, Vfaba.Hedin2.R1.5g053280, Vfaba.Hedin2.R1.5g072160, Vfaba.Hedin2.R1.5g082400, Vfaba.Hedin2.R1.5g092520, Vfaba.Hedin2.R1.5g112280, Vfaba.Hedin2.R1.5g116560, Vfaba.Hedin2.R1.5g120240, Vfaba.Hedin2.R1.5g121040, Vfaba.Hedin2.R1.5g124440, Vfaba.Hedin2.R1.5g133240, Vfaba.Hedin2.R1.5g141920, Vfaba.Hedin2.R1.5g147880, Vfaba.Hedin2.R1.5g149040, Vfaba.Hedin2.R1.5g149120, Vfaba.Hedin2.R1.5g162600, Vfaba.Hedin2.R1.5g170920, Vfaba.Hedin2.R1.5g171520, Vfaba.Hedin2.R1.5g171600, Vfaba.Hedin2.R1.5g172520, Vfaba.Hedin2.R1.5g176680, Vfaba.Hedin2.R1.5g179000, Vfaba.Hedin2.R1.5g181280, Vfaba.Hedin2.R1.5g183040, Vfaba.Hedin2.R1.6g003400, Vfaba.Hedin2.R1.6g013680, Vfaba.Hedin2.R1.6g024400, Vfaba.Hedin2.R1.6g028320, Vfaba.Hedin2.R1.6g031480, Vfaba.Hedin2.R1.6g031680, Vfaba.Hedin2.R1.6g043880, Vfaba.Hedin2.R1.6g053280, Vfaba.Hedin2.R1.6g058640, Vfaba.Hedin2.R1.6g070200, Vfaba.Hedin2.R1.6g073800, Vfaba.Hedin2.R1.6g078960, Vfaba.Hedin2.R1.6g092600, Vfaba.Hedin2.R1.6g095160, Vfaba.Hedin2.R1.6g111840, Vfaba.Hedin2.R1.6g120040, Vfaba.Hedin2.R1.6g122400, Vfaba.Hedin2.R1.6g136120, Vfaba.Hedin2.R1.6g136160, Vfaba.Hedin2.R1.6g136240, Vfaba.Hedin2.R1.6g147280, Vfaba.Hedin2.R1.6g174400, Vfaba.Hedin2.R1.6g177000, Vfaba.Hedin2.R1.6g182960, Vfaba.Hedin2.R1.6g190760, Vfaba.Hedin2.R1.6g200280, Vfaba.Hedin2.R1.Ung021800, Vfaba.Hedin2.R1.Ung025280, Vfaba.Hedin2.R1.Ung025360, Vfaba.Hedin2.R1.Ung028240, Vfaba.Hedin2.R1.Ung031640, Vfaba.Hedin2.R1.Ung031680, Vfaba.Hedin2.R1.Ung038120, Vfaba.Hedin2.R1.Ung043520, Vfaba.Hedin2.R1.Ung047360, Vfaba.Hedin2.R1.Ung047560, Vfaba.Hedin2.R1.Ung054680, Vfaba.Hedin2.R1.Ung061320, Vfaba.Hedin2.R1.Ung069240, Vfaba.Hedin2.R1.Ung079360, Vfaba.Hedin2.R1.Ung088240, Vfaba.Hedin2.R1.Ung091320, Vfaba.Hedin2.R1.Ung097200
Oryza sativa Japonica Group genes: CPK13, CPK5, RBOHE, RBOHF